Pathway: Phenylalanine, tyrosine and tryptophan biosynthesis - Paenisporosarcina antarctica
KEGG pathway panc00400
Organism: Paenisporosarcina antarctica (Prokaryotes > Bacteria > Bacilli > Paenisporosarcina)
Derived from the reference map by orthology, which does not show that the pathway is active here.
Class: Metabolism > Amino acid metabolism

## Shikimate pathway, phosphoenolpyruvate + erythrose-4P => chorismate (module M00022, complete in this genome)
1) Phosphoenolpyruvate + D-Erythrose 4-phosphate => 2-Dehydro-3-deoxy-D-arabino-heptonate 7-phosphate. Phosphoenolpyruvate + D-Erythrose 4-phosphate + H2O <=> 2-Dehydro-3-deoxy-D-arabino-heptonate 7-phosphate + Orthophosphate (R01826, EC 2.5.1.54). Catalysed by 3-deoxy-7-phosphoheptulonate synthase / chorismate mutase: aroF (E2636_05680).
2) 2-Dehydro-3-deoxy-D-arabino-heptonate 7-phosphate => 3-Dehydroquinate. 2-Dehydro-3-deoxy-D-arabino-heptonate 7-phosphate <=> 3-Dehydroquinate + Orthophosphate (R03083, EC 4.2.3.4). Catalysed by 3-dehydroquinate synthase: E2636_09415.
3) 3-Dehydroquinate <=> 3-Dehydroshikimate. 3-Dehydroquinate <=> 3-Dehydroshikimate + H2O (R03084, EC 4.2.1.10). Catalysed by 3-dehydroquinate dehydratase II: aroQ (E2636_07210).
4) 3-Dehydroshikimate <=> Shikimate. Shikimate + NADP+ <=> 3-Dehydroshikimate + NADPH + H+ (R02413, EC 1.1.1.25). Catalysed by shikimate dehydrogenase: aroE (E2636_06770).
5) Shikimate => Shikimate 3-phosphate. ATP + Shikimate <=> ADP + Shikimate 3-phosphate (R02412, EC 2.7.1.71). Catalysed by shikimate kinase: E2636_07170.
6) Shikimate 3-phosphate <=> 5-O-(1-Carboxyvinyl)-3-phosphoshikimate. Phosphoenolpyruvate + Shikimate 3-phosphate <=> Orthophosphate + 5-O-(1-Carboxyvinyl)-3-phosphoshikimate (R03460, EC 2.5.1.19). Catalysed by 3-phosphoshikimate 1-carboxyvinyltransferase: aroA (E2636_09395).
7) 5-O-(1-Carboxyvinyl)-3-phosphoshikimate => Chorismate. 5-O-(1-Carboxyvinyl)-3-phosphoshikimate <=> Chorismate + Orthophosphate (R01714, EC 4.2.3.5). Catalysed by chorismate synthase: aroC (E2636_09420).

## Tryptophan biosynthesis, chorismate => tryptophan (module M00023, complete in this genome)
1) Chorismate => Anthranilate. Chorismate + Ammonia <=> Anthranilate + Pyruvate + H2O (R00985, EC 4.1.3.27). Catalysed by anthranilate synthase component I: trpE (E2636_17395); anthranilate synthase component II: E2636_17400. Alternatively: Chorismate + L-Glutamine <=> Anthranilate + Pyruvate + L-Glutamate (R00986, EC 4.1.3.27). Catalysed by anthranilate synthase component I: trpE; anthranilate synthase component II: E2636_17400.
2) Anthranilate <=> N-(5-Phospho-D-ribosyl)anthranilate. N-(5-Phospho-D-ribosyl)anthranilate + Diphosphate <=> Anthranilate + 5-Phospho-alpha-D-ribose 1-diphosphate (R01073, EC 2.4.2.18). Catalysed by anthranilate phosphoribosyltransferase: trpD (E2636_17405).
3) N-(5-Phospho-D-ribosyl)anthranilate <=> 1-(2-Carboxyphenylamino)-1-deoxy-D-ribulose 5-phosphate (R03509, EC 5.3.1.24). Catalysed by phosphoribosylanthranilate isomerase: E2636_17415.
4) 1-(2-Carboxyphenylamino)-1-deoxy-D-ribulose 5-phosphate <=> Indoleglycerol phosphate. 1-(2-Carboxyphenylamino)-1-deoxy-D-ribulose 5-phosphate <=> Indoleglycerol phosphate + CO2 + H2O (R03508, EC 4.1.1.48). Catalysed by indole-3-glycerol phosphate synthase: trpC (E2636_17410).
5) Indoleglycerol phosphate <=> L-Tryptophan. L-Serine + Indoleglycerol phosphate <=> L-Tryptophan + D-Glyceraldehyde 3-phosphate + H2O (R02722, EC 4.2.1.20). Catalysed by tryptophan synthase alpha chain: E2636_17425; tryptophan synthase beta chain: trpB (E2636_17420).

## Phenylalanine biosynthesis, chorismate => phenylpyruvate => phenylalanine (module M00024, partly present)
1) Chorismate <=> Prephenate (R01715, EC 5.4.99.5). Catalysed by chorismate mutase: aroH (E2636_09410); chorismate mutase: E2636_06490; 3-deoxy-7-phosphoheptulonate synthase / chorismate mutase: aroF.
2) Prephenate => Phenylpyruvate. Prephenate <=> Phenylpyruvate + H2O + CO2 (R01373, EC 4.2.1.51). Catalysed by prephenate dehydratase: pheA (E2636_06495).
3) Phenylpyruvate <=> L-Phenylalanine. L-Phenylalanine + 2-Oxoglutarate <=> Phenylpyruvate + L-Glutamate (R00694, EC 2.6.1.1, 2.6.1.9). Catalysed by aspartate aminotransferase: E2636_09255; histidinol-phosphate aminotransferase: E2636_09405.

## Tyrosine biosynthesis, chorismate => HPP => tyrosine (module M00025, partly present)
1) Chorismate <=> Prephenate. Reaction R01715 (aroH, E2636_06490, aroF), as in step 1 of module M00024.
2) Prephenate <=> 3-(4-Hydroxyphenyl)pyruvate. Prephenate + NAD+ <=> 3-(4-Hydroxyphenyl)pyruvate + CO2 + NADH + H+ (R01728, EC 1.3.1.12). Catalysed by prephenate dehydrogenase: E2636_09400.
3) 3-(4-Hydroxyphenyl)pyruvate <=> L-Tyrosine. L-Tyrosine + 2-Oxoglutarate <=> 3-(4-Hydroxyphenyl)pyruvate + L-Glutamate (R00734, EC 2.6.1.1, 2.6.1.9). Catalysed by aspartate aminotransferase: E2636_09255; histidinol-phosphate aminotransferase: E2636_09405.

## Further reactions
L-Arogenate => L-Phenylalanine. L-Arogenate <=> L-Phenylalanine + H2O + CO2 (R00691, EC 4.2.1.51). Catalysed by prephenate dehydratase: pheA.
Indoleglycerol phosphate <=> Indole. Indoleglycerol phosphate <=> Indole + D-Glyceraldehyde 3-phosphate (R02340, EC 4.2.1.20). Catalysed by tryptophan synthase alpha chain: E2636_17425; tryptophan synthase beta chain: trpB.
Indole => L-Tryptophan. L-Serine + Indole <=> L-Tryptophan + H2O (R00674, EC 4.2.1.20). Catalysed by tryptophan synthase alpha chain: E2636_17425; tryptophan synthase beta chain: trpB.
L-Phenylalanine <=> Phenylpyruvate. L-Phenylalanine + H2O + NAD+ <=> Phenylpyruvate + Ammonia + NADH + H+ (R00688, EC 1.4.1.20). Catalysed by phenylalanine dehydrogenase: E2636_08200.
L-Phenylalanine => Phenylpyruvate. L-Phenylalanine + H2O + Oxygen <=> Phenylpyruvate + Ammonia + Hydrogen peroxide (R00689, EC 1.4.3.2). Catalysed by L-amino-acid oxidase: E2636_12345.
L-Tyrosine => 3-(4-Hydroxyphenyl)pyruvate. L-Tyrosine + H2O + Oxygen <=> 3-(4-Hydroxyphenyl)pyruvate + Ammonia + Hydrogen peroxide (R00729, EC 1.4.3.2). Catalysed by L-amino-acid oxidase: E2636_12345.
3-(4-Hydroxyphenyl)pyruvate <=> L-Tyrosine. L-Tyrosine + H2O + NAD+ <=> 3-(4-Hydroxyphenyl)pyruvate + Ammonia + NADH + H+ (R09830, EC 1.4.1.20). Catalysed by phenylalanine dehydrogenase: E2636_08200.

## Modules complete in this genome
Shikimate pathway, phosphoenolpyruvate + erythrose-4P => chorismate (M00022)
Tryptophan biosynthesis, chorismate => tryptophan (M00023)
